Thiamine biosynthesis in Prochlorococcus marinus sub marinus CCMP1375 SS120

Genome GCF_000007925.1 (Cyanobacteriota); 5 of 11 orthologous groups present.

- ThiC, 4-amino-2-methyl-5-hydroxymethylpyrimidine (HMP) synthase ThiC (COG0422; EC 4.1.99.17): PRO_RS08715 (WP_036892565.1, 466 aa)
- ThiS, Sulfur carrier protein ThiS (COG2104): PRO_RS06640 (WP_011125500.1, 70 aa)
- ThiE, Thiamine monophosphate synthase (COG0352; EC 2.5.1.3): PRO_RS06635 (WP_011125499.1, 346 aa)
- ThiG, Thiazole synthase ThiGH, ThiG subunit (COG2022; EC 2.8.1.10): PRO_RS08985 (WP_011125973.1, 271 aa)
- ThiL, Thiamine monophosphate kinase (COG0611; EC 2.7.4.16): PRO_RS00120 (WP_011124179.1, 333 aa)
Not found in this genome: ThiD (COG0351), ThiI (COG0301), ThiH (COG1060), ThiM (COG2145), ThiN (COG1564), ThiR (COG1992)
